Carbohydrate-active enzymes of one genome, by CAZy family (locus or protein name [GenBank protein]).
Glycoside Hydrolases (GH) in 9 proteins; Polysaccharide Lyases (PL) in 1 proteins; Carbohydrate-Binding Modules (CBM) in 2 proteins

GH2
  OG467_13415 [WSN65158.1]
  OG467_10800 [WSN71596.1]
  OG467_09555 [WSN71586.1]
GH39
  OG467_46080 [WSN70973.1]
  OG467_34950 [WSN69010.1]
GH39+CBM35+CBM35+CBM35
  OG467_47265 [WSN71144.1]
GH89+CBM108
  OG467_32025 [WSN68471.1]
GH127
  OG467_47360 [WSN71160.1]
GH193
  OG467_45145 [WSN70826.1]
PL17
  OG467_42290 [WSN70310.1]

The entry described above is Streptomyces sp. NBC_01361.